Protein modification > lipidation > N-terminal myristoylation
Oropetium thomaeum, MapMan bin assignment (PLAZA 5.0)

Identifier: 18.3.1
Parent bin: Protein modification > lipidation
Child terms with annotated genes: Protein modification > lipidation > N-terminal myristoylation > N-myristoyltransferase (1)

Protein modification > lipidation > N-terminal myristoylation > N-myristoyltransferase (1):
Ot_Chr3_g25745
